Organism: Triticum turgidum
Source: MapMan bin assignment (PLAZA 5.0)

Genes assigned to this bin (6):
TRITD4Av1G262060 TRITD7Av1G000320 TRITD2Bv1G144350 TRITD7Bv1G079780 TRITD7Av1G106730 TRITD2Av1G175520

MapMan bin: Protein biosynthesis > aminoacyl-tRNA synthetase activities > glycine-tRNA ligase
Identifier: 17.2.9
Parent bin: Protein biosynthesis > aminoacyl-tRNA synthetase activities
